AGORA2 Frisingicoccus caecimuris DSM 28559: Phenylalanine metabolism
Organism: Frisingicoccus caecimuris DSM 28559
10 reactions and 12 genes.

1. 3-deoxy-D-arabino-heptulosonate 7-phosphate synthetase, EC 4.1.2.15
   D-Erythrose 4-phosphate + H2O + Phosphoenolpyruvate → 2-Dehydro-3-deoxy-D-arabino-heptonate 7-phosphate + phosphate  (cytosol)
   Genes: unknown gene and Frisingicoccus_caecimuris_DSM_28559__.RAST.CDS.224 and unknown gene
   MetaNetX MNXR1486

2. 3-dehydroquinate synthase, EC 4.2.3.4
   2-Dehydro-3-deoxy-D-arabino-heptonate 7-phosphate → 3-Dehydroquinate + phosphate  (cytosol)
   Genes: Frisingicoccus_caecimuris_DSM_28559__.RAST.CDS.48
   MetaNetX MNXR1594

3. 3-dehydroquinate dehydratase, irreversible, EC 4.2.1.10
   3-Dehydroquinate → 3-Dehydroshikimate + H2O  (cytosol)
   Genes: Frisingicoccus_caecimuris_DSM_28559__.RAST.CDS.403
   MetaNetX MNXR55233

4. shikimate dehydrogenase, EC 1.1.1.25
   3-Dehydroshikimate + H+ + NADPH ⇌ NADP+ + Shikimate  (cytosol)
   Genes: Frisingicoccus_caecimuris_DSM_28559__.RAST.CDS.1351 or Frisingicoccus_caecimuris_DSM_28559__.RAST.CDS.404
   MetaNetX MNXR55917

5. shikimate kinase, EC 2.7.1.71
   ATP + Shikimate → ADP + H+ + Shikimate 5-phosphate  (cytosol)
   Genes: Frisingicoccus_caecimuris_DSM_28559__.RAST.CDS.1537 or Frisingicoccus_caecimuris_DSM_28559__.RAST.CDS.407
   MetaNetX MNXR4842

6. 3-phosphoshikimate 1-carboxyvinyltransferase, EC 2.5.1.19
   Phosphoenolpyruvate + Shikimate 5-phosphate ⇌ 5-O-(1-Carboxyvinyl)-3-phosphoshikimate + phosphate  (cytosol)
   Genes: Frisingicoccus_caecimuris_DSM_28559__.RAST.CDS.279
   MetaNetX MNXR4464

7. chorismate synthase, EC 4.2.3.5
   5-O-(1-Carboxyvinyl)-3-phosphoshikimate → chorismate + phosphate  (cytosol)
   Genes: Frisingicoccus_caecimuris_DSM_28559__.RAST.CDS.2471
   MetaNetX MNXR1160

8. L-arogenate:2-oxoglutarate aminotransferase, EC 2.6.1.57
   L-Arogenate + Oxaloacetate ⇌ L-aspartate + Prephenate  (cytosol)
   Genes: Frisingicoccus_caecimuris_DSM_28559__.RAST.CDS.2142
   MetaNetX MNXR8691

9. prephenate dehydratase, EC 4.2.1.51
   H+ + Prephenate → CO2 + H2O + keto-phenylpyruvate  (cytosol)
   Genes: Frisingicoccus_caecimuris_DSM_28559__.RAST.CDS.2260
   MetaNetX MNXR4404

10. Phenylalanine Transaminase, EC 2.6.1.1, 2.6.1.42, 2.6.1.5, 2.6.1.57, 2.6.1.58, 2.6.1.9
   2-Oxoglutarate + L-phenylalanine ⇌ L-glutamate + keto-phenylpyruvate  (cytosol)
   Genes: Frisingicoccus_caecimuris_DSM_28559__.RAST.CDS.2142 or (Frisingicoccus_caecimuris_DSM_28559__.RAST.CDS.2143 and unknown gene)
   Rhea 25155; KEGG R00694; MetaNetX MNXR102631

Genes: Frisingicoccus_caecimuris_DSM_28559__.RAST.CDS.2471, Frisingicoccus_caecimuris_DSM_28559__.RAST.CDS.224, Frisingicoccus_caecimuris_DSM_28559__.RAST.CDS.48, Frisingicoccus_caecimuris_DSM_28559__.RAST.CDS.403, Frisingicoccus_caecimuris_DSM_28559__.RAST.CDS.2142, Frisingicoccus_caecimuris_DSM_28559__.RAST.CDS.2143, Frisingicoccus_caecimuris_DSM_28559__.RAST.CDS.2260, Frisingicoccus_caecimuris_DSM_28559__.RAST.CDS.279, Frisingicoccus_caecimuris_DSM_28559__.RAST.CDS.1351, Frisingicoccus_caecimuris_DSM_28559__.RAST.CDS.404, Frisingicoccus_caecimuris_DSM_28559__.RAST.CDS.1537, Frisingicoccus_caecimuris_DSM_28559__.RAST.CDS.407